Carbapenem biosynthesis - Bacteroides faecis
KEGG pathway bfe00332
Organism: Bacteroides faecis (Prokaryotes > Bacteria > Bacteroidota > Bacteroides)
Projected from a reference pathway through KEGG orthologs, so not all of it need apply to this organism.
Only part of this genome's gene assignments is listed here.
Class: Metabolism > Biosynthesis of other secondary metabolites

[Reactions]
  L-Glutamate => L-Glutamyl 5-phosphate. ATP + L-Glutamate <=> ADP + L-Glutamyl 5-phosphate (R00239, EC 2.7.2.11). Catalysed by glutamate 5-kinase: proB (K6V30_06970).
  L-Glutamyl 5-phosphate => L-Glutamate 5-semialdehyde. L-Glutamate 5-semialdehyde + Orthophosphate + NADP+ <=> L-Glutamyl 5-phosphate + NADPH + H+ (R03313, EC 1.2.1.41). Catalysed by glutamate-5-semialdehyde dehydrogenase: K6V30_06965.
